Pathway: Streptomycin biosynthesis - Mycolicibacterium neoaurum NRRL B-3805
KEGG pathway myn00521
Organism: Mycolicibacterium neoaurum NRRL B-3805 (Prokaryotes > Bacteria > Actinomycetota > Mycolicibacterium)
Genes are placed on KEGG's reference pathway by orthology. The organism may not use every step.
Class: Metabolism > Biosynthesis of other secondary metabolites

[dTDP-L-Rha biosynthesis, Glc-1P => dTDP-L-Rha (module M00793, complete in this genome)]
1. D-Glucose 1-phosphate => dTDP-glucose. dTTP + D-Glucose 1-phosphate <=> Diphosphate + dTDP-glucose (R02328, EC 2.7.7.24). Catalysed by glucose-1-phosphate thymidylyltransferase: MyAD_04225, MyAD_06170.
2. dTDP-glucose => dTDP-4-oxo-6-deoxy-D-glucose. dTDP-glucose <=> dTDP-4-oxo-6-deoxy-D-glucose + H2O (R06513, EC 4.2.1.46). Catalysed by dTDP-glucose 4,6-dehydratase: MyAD_06175, MyAD_06865, MyAD_23875.
3. dTDP-4-oxo-6-deoxy-D-glucose <=> dTDP-4-dehydro-beta-L-rhamnose (R06514, EC 5.1.3.13). Catalysed by dTDP-4-dehydrorhamnose 3,5-epimerase: MyAD_06860; dTDP-4-dehydrorhamnose 3,5-epimerase/reductase: MyAD_06180.
4. dTDP-4-dehydro-beta-L-rhamnose => dTDP-L-rhamnose. dTDP-L-rhamnose + NADP+ <=> dTDP-4-dehydro-beta-L-rhamnose + NADPH + H+ (R02777, EC 1.1.1.133). Catalysed by dTDP-4-dehydrorhamnose reductase: MyAD_08255; dTDP-4-dehydrorhamnose 3,5-epimerase/reductase: MyAD_06180.

[Further reactions]
  D-Glucose 1-phosphate <=> D-Glucose 6-phosphate (R08639, EC 5.4.2.2). Catalysed by phosphoglucomutase: MyAD_09770.
  D-Glucose 6-phosphate <=> 1D-myo-Inositol 3-phosphate (R07324, EC 5.5.1.4). Catalysed by myo-inositol-1-phosphate synthase: MyAD_02290.
  1D-myo-Inositol 3-phosphate => myo-Inositol. 1D-myo-Inositol 3-phosphate + H2O <=> myo-Inositol + Orthophosphate (R01187, EC 3.1.3.25). Catalysed by myo-inositol-1(or 4)-monophosphatase: MyAD_11850, MyAD_13090, MyAD_13685.
  myo-Inositol => 2,4,6/3,5-Pentahydroxycyclohexanone. myo-Inositol + NAD+ <=> 2,4,6/3,5-Pentahydroxycyclohexanone + NADH + H+ (R01183, EC 1.1.1.18). Catalysed by myo-inositol 2-dehydrogenase / D-chiro-inositol 1-dehydrogenase: MyAD_18900.
  D-Glucose => D-Glucose 6-phosphate. ATP + D-Glucose <=> ADP + D-Glucose 6-phosphate (R00299, EC 2.7.1.2). Catalysed by glucokinase: MyAD_06300.

[Modules complete in this genome]
  dTDP-L-Rha biosynthesis, Glc-1P => dTDP-L-Rha (M00793)
